Organism: Clostridium puniceum. Proteins placed by automatic annotation (unreviewed entries).

Sub-pathway: 2-hydroxy-3-oxobutyl phosphate from D-ribulose 5-phosphate
Step 1 of 1: 3,4-dihydroxy-2-butanone-4-phosphate synthase (EC 4.1.99.12); GTP cyclohydrolase II (EC 3.5.4.25). Genes: ribBA_2 (CLPUN_47990, A0A1S8T3Z9), ribBA_1 (CLPUN_43980, A0A1S8T7P8)
  D-ribulose 5-phosphate = (2S)-2-hydroxy-3-oxobutyl phosphate + formate + H(+) [RHEA:18457]
  GTP + 4 H2O = 2,5-diamino-6-hydroxy-4-(5-phosphoribosylamino)-pyrimidine + formate + 2 phosphate + 3 H(+) [RHEA:23704]

Sub-pathway: 5-amino-6-(D-ribitylamino)uracil from GTP
Step 2 of 4: diaminohydroxyphosphoribosylaminopyrimidine deaminase (EC 3.5.4.26); 5-amino-6-(5-phosphoribosylamino)uracil reductase (EC 1.1.1.193). Genes: ribD_2 (CLPUN_47970, A0A1S8T3W9), ribD_1 (CLPUN_44000, A0A1S8T7C1)
  2,5-diamino-6-hydroxy-4-(5-phosphoribosylamino)-pyrimidine + H2O + H(+) = 5-amino-6-(5-phospho-D-ribosylamino)uracil + NH4(+) [RHEA:21868]
  5-amino-6-(5-phospho-D-ribitylamino)uracil + NADP(+) = 5-amino-6-(5-phospho-D-ribosylamino)uracil + NADPH + H(+) [RHEA:17845]

Sub-pathway: riboflavin from 2-hydroxy-3-oxobutyl phosphate and 5-amino-6-(D-ribitylamino)uracil
Step 1 of 2: 6,7-dimethyl-8-ribityllumazine synthase (EC 2.5.1.78). Genes: ribH_2 (CLPUN_48000, A0A1S8T3T9), ribH_1 (CLPUN_43970, A0A1S8T7C0)
  (2S)-2-hydroxy-3-oxobutyl phosphate + 5-amino-6-(D-ribitylamino)uracil = 6,7-dimethyl-8-(1-D-ribityl)lumazine + phosphate + 2 H2O + H(+) [RHEA:26152]

Pathway: riboflavin biosynthesis (cofactor biosynthesis) in Clostridium puniceum.
